Pathway: Cysteine and methionine metabolism - Thiosulfatimonas sediminis
KEGG pathway tse00270
Organism: Thiosulfatimonas sediminis (Prokaryotes > Bacteria > other Gammaproteobacteria > Thiosulfatimonas)
Derived from the reference map by orthology, which does not show that the pathway is active here.
Class: Metabolism > Amino acid metabolism

## Methionine biosynthesis, aspartate => homoserine => methionine (module M00017, partly present)
(1) L-Aspartate => 4-Phospho-L-aspartate. ATP + L-Aspartate <=> ADP + 4-Phospho-L-aspartate (R00480, EC 2.7.2.4). Catalysed by aspartate kinase: THMIRHAS_05320.
(2) 4-Phospho-L-aspartate => L-Aspartate 4-semialdehyde. L-Aspartate 4-semialdehyde + Orthophosphate + NADP+ <=> 4-Phospho-L-aspartate + NADPH + H+ (R02291, EC 1.2.1.11). Catalysed by aspartate-semialdehyde dehydrogenase: asd (THMIRHAS_17560).
(3) L-Aspartate 4-semialdehyde <=> L-Homoserine. L-Homoserine + NAD+ <=> L-Aspartate 4-semialdehyde + NADH + H+ (R01773, EC 1.1.1.3). Catalysed by homoserine dehydrogenase: hom (THMIRHAS_13030). Alternatively: L-Homoserine + NADP+ <=> L-Aspartate 4-semialdehyde + NADPH + H+ (R01775, EC 1.1.1.3). Catalysed by homoserine dehydrogenase: hom.
(4) L-Homoserine <=> O-Succinyl-L-homoserine. Succinyl-CoA + L-Homoserine <=> CoA + O-Succinyl-L-homoserine (R01777, EC 2.3.1.46). Catalysed by homoserine O-acetyltransferase/O-succinyltransferase: metX (THMIRHAS_21440).
(5) O-Succinyl-L-homoserine => L-Cystathionine. Reaction R03260. No gene is listed for this step.
(6) From the product of step 3: L-Homoserine => O-Phospho-L-homoserine. Reaction R01771. No gene is listed for this step.
(7) O-Phospho-L-homoserine => L-Cystathionine. Reaction R13363. No gene is listed for this step.
(8) L-Cystathionine => L-Homocysteine. L-Cystathionine + H2O <=> L-Homocysteine + Ammonia + Pyruvate (R01286, EC 4.4.1.13). Catalysed by cysteine-S-conjugate beta-lyase: THMIRHAS_24520.
(9) L-Homocysteine => L-Methionine. 5-Methyltetrahydrofolate + L-Homocysteine <=> Tetrahydrofolate + L-Methionine (R00946, EC 2.1.1.13). Catalysed by 5-methyltetrahydrofolate--homocysteine methyltransferase: metH (THMIRHAS_02310). Alternatively: 5-Methyltetrahydropteroyltri-L-glutamate + L-Homocysteine <=> Tetrahydropteroyltri-L-glutamate + L-Methionine (R04405, EC 2.1.1.14). Catalysed by 5-methyltetrahydropteroyltriglutamate--homocysteine methyltransferase: THMIRHAS_17680.

## Cysteine biosynthesis, methionine => cysteine (module M00609, partly present)
(1) L-Methionine => S-Adenosyl-L-methionine. Orthophosphate + Diphosphate + S-Adenosyl-L-methionine <=> ATP + L-Methionine + H2O (R00177, EC 2.5.1.6). Catalysed by S-adenosylmethionine synthetase: metK (THMIRHAS_21250).
(2) S-Adenosyl-L-methionine => S-Adenosyl-L-homocysteine. Reaction R10404. No gene is listed for this step.
(3) S-Adenosyl-L-homocysteine => S-Ribosyl-L-homocysteine. S-Adenosyl-L-homocysteine + H2O <=> S-Ribosyl-L-homocysteine + Adenine (R00194, EC 3.2.2.9). Catalysed by adenosylhomocysteine nucleosidase: mtnN (THMIRHAS_24060).
(4) S-Ribosyl-L-homocysteine => L-Homocysteine. S-Ribosyl-L-homocysteine <=> (S)-4,5-Dihydroxypentane-2,3-dione + L-Homocysteine (R01291, EC 4.4.1.21). Catalysed by S-ribosylhomocysteine lyase: luxS (THMIRHAS_24070).
(5) L-Homocysteine => L-Cystathionine. Reaction R10305. No gene is listed for this step.
(6) L-Cystathionine <=> L-Cysteine. Reaction R01001. No gene is listed for this step.

## Further reactions
S-Adenosyl-L-methionine => S-Adenosylmethioninamine. S-Adenosyl-L-methionine + H+ <=> S-Adenosylmethioninamine + CO2 (R00178, EC 4.1.1.50). Catalysed by S-adenosylmethionine decarboxylase: speH (THMIRHAS_03290).
S-Adenosylmethioninamine => 5'-Methylthioadenosine. S-Adenosylmethioninamine + Putrescine <=> 5'-Methylthioadenosine + Spermidine (R01920, EC 2.5.1.16). Catalysed by spermidine synthase: speE (THMIRHAS_03300), THMIRHAS_05450.
5'-Methylthioadenosine => 5-Methylthio-D-ribose. 5'-Methylthioadenosine + H2O <=> Adenine + 5-Methylthio-D-ribose (R01401, EC 3.2.2.9). Catalysed by adenosylhomocysteine nucleosidase: mtnN.
5'-Methylthioadenosine => S-Methyl-5-thio-D-ribose 1-phosphate. 5'-Methylthioadenosine + Orthophosphate <=> Adenine + S-Methyl-5-thio-D-ribose 1-phosphate (R01402, EC 2.4.2.28). Catalysed by purine-nucleoside/S-methyl-5'-thioadenosine phosphorylase / adenosine deaminase: THMIRHAS_11370.
S-Adenosyl-L-methionine => S-Adenosyl-L-homocysteine. S-Adenosyl-L-methionine + DNA cytosine <=> S-Adenosyl-L-homocysteine + 5-Methylcytosine in DNA (R04858, EC 2.1.1.37). Catalysed by DNA (cytosine-5)-methyltransferase 1: THMIRHAS_07530.
L-Serine <=> O-Acetyl-L-serine. L-Serine + Acetyl-CoA <=> O-Acetyl-L-serine + CoA (R00586, EC 2.3.1.30). Catalysed by serine O-acetyltransferase: cysE (THMIRHAS_18650).
L-Homoserine => O-Acetyl-L-homoserine. Acetyl-CoA + L-Homoserine <=> CoA + O-Acetyl-L-homoserine (R01776, EC 2.3.1.31). Catalysed by homoserine O-acetyltransferase/O-succinyltransferase: metX.
2-Oxobutanoate <=> (S)-2-Aminobutanoate. (S)-2-Aminobutanoate + 2-Oxoglutarate <=> 2-Oxobutanoate + L-Glutamate (R10991, EC 2.6.1.42). Catalysed by branched-chain amino acid aminotransferase: ilvE (THMIRHAS_20030).
(S)-2-Aminobutanoate => gamma-L-Glutamyl-L-2-aminobutyrate. ATP + L-Glutamate + (S)-2-Aminobutanoate <=> ADP + Orthophosphate + gamma-L-Glutamyl-L-2-aminobutyrate (R10993, EC 6.3.2.2). Catalysed by glutamate---cysteine ligase: THMIRHAS_21280.
gamma-L-Glutamyl-L-2-aminobutyrate => Ophthalmate. ATP + gamma-L-Glutamyl-L-2-aminobutyrate + Glycine <=> ADP + Orthophosphate + Ophthalmate (R10994, EC 6.3.2.3). Catalysed by glutathione synthase: gshB_1 (THMIRHAS_15970), gshB_2 (THMIRHAS_21290).
O-Succinyl-L-homoserine => L-Homocysteine. O-Succinyl-L-homoserine + Hydrogen sulfide <=> L-Homocysteine + Succinate (R01288, EC 2.5.1.-). Catalysed by O-succinylhomoserine sulfhydrylase: metZ (THMIRHAS_17470).
L-Cysteine <=> Pyruvate. L-Cysteine + H2O <=> Hydrogen sulfide + Pyruvate + Ammonia (R00782, EC 4.4.1.13). Catalysed by cysteine-S-conjugate beta-lyase: THMIRHAS_24520.
3-Sulfino-L-alanine => 3-Sulfinylpyruvate. 3-Sulfino-L-alanine + 2-Oxoglutarate <=> 3-Sulfinylpyruvate + L-Glutamate (R02619, EC 2.6.1.1). Catalysed by aspartate aminotransferase: aspC (THMIRHAS_05800).
L-Cysteine <=> Mercaptopyruvate. L-Cysteine + 2-Oxoglutarate <=> Mercaptopyruvate + Glutamate (R00896, EC 2.6.1.1). Catalysed by aspartate aminotransferase: aspC.
L-Cysteate <=> 3-Sulfopyruvate. L-Cysteate + 2-Oxoglutarate <=> 3-Sulfopyruvate + L-Glutamate (R02433, EC 2.6.1.1). Catalysed by aspartate aminotransferase: aspC.
L-Cystine => Thiocysteine. L-Cystine + H2O <=> Pyruvate + Ammonia + Thiocysteine (R02408, EC 4.4.1.13). Catalysed by cysteine-S-conjugate beta-lyase: THMIRHAS_24520.
O-Phospho-L-serine <=> 3-Phosphonooxypyruvate. O-Phospho-L-serine + 2-Oxoglutarate <=> 3-Phosphonooxypyruvate + L-Glutamate (R04173, EC 2.6.1.52). Catalysed by phosphoserine aminotransferase: serC (THMIRHAS_13660).
O-Acetyl-L-serine => S-Sulfo-L-cysteine. O-Acetyl-L-serine + Thiosulfate <=> S-Sulfo-L-cysteine + Acetate (R03132, EC 2.5.1.144). Catalysed by S-sulfo-L-cysteine synthase (O-acetyl-L-serine-dependent): cysM (THMIRHAS_12010).
